# Non-homologous end-joining - Cytobacillus spongiae
KEGG pathway cspg03450
Organism: Cytobacillus spongiae (Prokaryotes > Bacteria > Bacilli > Cytobacillus)
Derived from the reference map by orthology, which does not show that the pathway is active here.
Class: Genetic Information Processing > Replication and repair

Nonhomologous end joining (NHEJ) eliminates DNA double-strand breaks (DSBs) by direct ligation. NHEJ involves binding of the KU heterodimer to double-stranded DNA ends, recruitment of DNA-PKcs (MRX complex in yeast), processing of ends, and recruitment of the DNA ligase IV (LIG4)-XRCC4 complex, which brings about ligation. A recent study shows that bacteria accomplish NHEJ using just two proteins (Ku and DNA ligase), whereas eukaryotes require many factors. NHEJ repairs DSBs at all stages of the cell cycle, bringing about the ligation of two DNA DSBs without the need for sequence homology, and so is error-prone.

## Genes
LS684_12075: Ku protein [K10979]
LS684_23745: Ku protein [K10979]
LS684_12080: DNA ligase D [K01971; EC 6.5.1.1]
LS684_23750: DNA ligase D [K01971; EC 6.5.1.1]
